Organism: Rhizoctonia solani AG-1 IA. Proteins placed by automatic annotation (unreviewed entries).

Sub-pathway: dimethylallyl diphosphate from isopentenyl diphosphate
Step 1 of 1: isopentenyl-diphosphate Delta-isomerase (EC 5.3.3.2). Genes: AG1IA_04251 (L8WUA1)
  isopentenyl diphosphate = dimethylallyl diphosphate [RHEA:23284]

Pathway: dimethylallyl diphosphate biosynthesis (isoprenoid biosynthesis) in Rhizoctonia solani AG-1 IA.
